Pathway: Biosynthesis of various antibiotics - Dickeya poaceiphila
KEGG pathway dic00998
Organism: Dickeya poaceiphila (Prokaryotes > Bacteria > Enterobacteria > Dickeya)
Genes are placed on KEGG's reference pathway by orthology. The organism may not use every step.
Class: Metabolism > Biosynthesis of other secondary metabolites

Reactions:
Anthraniloyl-CoA => 2-Methylquinolin-4-ol. Anthraniloyl-CoA + 2 Malonyl-CoA <=> 2-Methylquinolin-4-ol + 3 CO2 + 3 CoA (R12049, EC 2.3.1.-). Catalysed by acyl carrier protein: Dpoa569_001028, acpP (Dpoa569_001498), Dpoa569_003516.
Prephenate => 3-[(4R)-4-Hydroxycyclohexa-1,5-dien-1-yl]-2-oxopropanoate. Prephenate <=> 3-[(4R)-4-Hydroxycyclohexa-1,5-dien-1-yl]-2-oxopropanoate + CO2 (R10934, EC 4.1.1.100). Catalysed by prephenate decarboxylase: Dpoa569_001039.
3-[(4R)-4-Hydroxycyclohexa-1,5-dien-1-yl]-2-oxopropanoate <=> 3-[(1E,4R)-4-Hydroxycyclohex-2-en-1-ylidene]-2-oxopropanoate (R11065, EC 5.3.3.19). Catalysed by 3-[(4R)-4-hydroxycyclohexa-1,5-dien-1-yl]-2-oxopropanoate isomerase: Dpoa569_001038.
